Organism: Solanum pennellii
Source: PlantRegMap
Method: promoter scan with the factor's binding motif, no further support

Genes with the motif in their promoter (1599):
Sopen12g009640, Sopen01g050140, Sopen02g013810, Sopen01g016420, Sopen12g028180, Sopen11g015660, Sopen03g040020, Sopen11g018990, Sopen03g029820, Sopen06g030580, Sopen05g021550, Sopen05g034650, Sopen07g019230, Sopen04g019980, Sopen10g032740, Sopen09g002930, Sopen04g010800, Sopen06g007150, Sopen12g017480, Sopen03g027500, Sopen07g014490, Sopen06g008290, Sopen05g009840, Sopen03g036640, Sopen11g016430,
Sopen11g028920, Sopen12g009100, Sopen07g024700, Sopen05g011240, Sopen01g022370, Sopen05g034110, Sopen02g003350, Sopen06g012770, Sopen06g031450, Sopen01g050920, Sopen09g012040, Sopen01g046890, Sopen03g003230, Sopen08g020070, Sopen03g029510, Sopen07g008680, Sopen10g012290, Sopen12g014420, Sopen11g007460, Sopen11g006270, Sopen01g036290, Sopen09g034730, Sopen02g027000, Sopen10g002240, Sopen05g023060,
Sopen12g024010, Sopen10g029960, Sopen05g007120, Sopen06g015340, Sopen02g012050, Sopen00g004630, Sopen01g054210, Sopen12g014390, Sopen04g017870, Sopen09g014730, Sopen09g004410, Sopen08g013420, Sopen08g013870, Sopen08g018430, Sopen01g010830, Sopen03g008260, Sopen04g003740, Sopen00g010260, Sopen12g032020, Sopen01g053920, Sopen04g027130, Sopen06g016970, Sopen05g030040, Sopen03g011830, Sopen06g001770,
Sopen02g037630, Sopen07g004070, Sopen04g022140, Sopen02g015840, Sopen11g018480, Sopen01g050030, Sopen04g031600, Sopen04g035720, Sopen10g029270, Sopen03g014630, Sopen11g027620, Sopen11g025550, Sopen09g004440, Sopen02g025350, Sopen03g010310, Sopen04g001780, Sopen01g009170, Sopen01g021910, Sopen03g011370, Sopen03g018600, Sopen09g012950, Sopen05g005660, Sopen12g033730, Sopen04g030150, Sopen05g004420,
Sopen01g053930, Sopen11g030000, Sopen11g024620, Sopen00g002220, Sopen09g023390, Sopen10g023840, Sopen09g014270, Sopen06g017400, Sopen02g009370, Sopen04g005390, Sopen02g017920, Sopen06g003070, Sopen05g001870, Sopen11g009190, Sopen01g019410, Sopen05g033680, Sopen10g013280, Sopen01g036730, Sopen05g004510, Sopen12g005770, Sopen02g006850, Sopen01g029530, Sopen04g011990, Sopen04g011320, Sopen11g001580,
Sopen05g034200, Sopen08g027450, Sopen12g031590, Sopen03g038870, Sopen04g019760, Sopen01g009180, Sopen01g026340, Sopen08g020940, Sopen12g012750, Sopen04g028380, Sopen03g001880, Sopen05g033200, Sopen07g009360, Sopen11g026310, Sopen11g015980, Sopen07g011450, Sopen08g004020, Sopen01g004150, Sopen03g015210, Sopen04g001850, Sopen03g005590, Sopen12g031870, Sopen03g009860, Sopen04g032850, Sopen09g021150,
Sopen01g041490, Sopen06g017040, Sopen01g039690, Sopen02g030930, Sopen11g008410, Sopen08g024580, Sopen04g029320, Sopen07g031720, Sopen06g030300, Sopen04g035520, Sopen01g032610, Sopen03g037760, Sopen08g028350, Sopen06g007590, Sopen10g006130, Sopen00g012210, Sopen03g032550, Sopen02g009600, Sopen07g014740, Sopen08g017040, Sopen09g027050, Sopen10g025540, Sopen12g016370, Sopen09g011450, Sopen12g033320,
Sopen01g039320, Sopen00g006750, Sopen06g011710, Sopen02g006240, Sopen06g034230, Sopen09g013430, Sopen01g035140, Sopen05g015590, Sopen08g003580, Sopen10g017080, Sopen02g010930, Sopen04g008360, Sopen03g013710, Sopen12g034150, Sopen06g013970, Sopen10g033660, Sopen01g018890, Sopen02g030000, Sopen04g007510, Sopen07g025090, Sopen02g029910, Sopen06g035890, Sopen03g004000, Sopen01g005160, Sopen05g008060,
Sopen04g026040, Sopen12g032530, Sopen06g035870, Sopen08g013350, Sopen03g031900, Sopen04g012580, Sopen01g045630, Sopen04g001640, Sopen10g014390, Sopen12g025130, Sopen09g030070, Sopen09g012180, Sopen06g001650, Sopen09g009370, Sopen07g028750, Sopen11g010320, Sopen03g018820, Sopen06g006130, Sopen08g025240, Sopen08g029230, Sopen07g031000, Sopen09g002080, Sopen02g005970, Sopen01g047990, Sopen02g017510,
Sopen02g025390, Sopen03g027590, Sopen08g005110, Sopen06g013420, Sopen07g020010, Sopen07g009370, Sopen02g011430, Sopen09g022690, Sopen08g027810, Sopen00g004130, Sopen01g004600, Sopen03g033240, Sopen04g021100, Sopen01g006230, Sopen09g034920, Sopen03g022960, Sopen09g014420, Sopen01g045620, Sopen10g027730, Sopen03g031490, Sopen07g001180, Sopen01g041980, Sopen08g002130, Sopen05g033570, Sopen08g012570,
Sopen00g013510, Sopen06g012930, Sopen05g010100, Sopen00g003650, Sopen03g017600, Sopen03g032100, Sopen06g004930, Sopen01g002010, Sopen01g054330, Sopen06g002630, Sopen11g006990, Sopen00g008470, Sopen04g005080, Sopen10g009820, Sopen03g009690, Sopen08g001320, Sopen03g025050, Sopen05g009030, Sopen06g016170, Sopen01g040550, Sopen04g010720, Sopen10g032260, Sopen06g029380, Sopen01g013680, Sopen09g015040,
Sopen12g031880, Sopen03g003010, Sopen12g034040, Sopen11g009670, Sopen06g010040, Sopen01g020790, Sopen09g033810, Sopen07g015740, Sopen12g023220, Sopen04g019430, Sopen05g032610, Sopen01g011120, Sopen04g020040, Sopen06g014670, Sopen03g032680, Sopen04g021130, Sopen06g025250, Sopen00g009940, Sopen02g013740, Sopen03g040780, Sopen02g030530, Sopen02g036600, Sopen03g024840, Sopen10g034860, Sopen01g002070,
Sopen02g003630, Sopen10g007370, Sopen07g023670, Sopen07g010070, Sopen02g002580, Sopen10g009140, Sopen10g013950, Sopen08g001030, Sopen02g035130, Sopen04g028710, Sopen05g004590, Sopen01g017900, Sopen01g043200, Sopen02g010740, Sopen05g020230, Sopen02g014390, Sopen07g008410, Sopen07g007110, Sopen07g033340, Sopen10g005950, Sopen10g023080, Sopen11g008490, Sopen10g023690, Sopen08g001500, Sopen11g003790,
Sopen09g031980, Sopen05g003210, Sopen07g004790, Sopen02g014810, Sopen05g001730, Sopen07g012080, Sopen01g016990, Sopen02g005060, Sopen01g004060, Sopen06g028630, Sopen12g034140, Sopen01g010250, Sopen05g034740, Sopen09g021140, Sopen07g016990, Sopen07g031330, Sopen06g009020, Sopen05g002500, Sopen12g014500, Sopen07g032030, Sopen00g011490, Sopen12g031820, Sopen03g009990, Sopen03g017950, Sopen09g036270,
Sopen01g004320, Sopen08g013320, Sopen03g030100, Sopen08g014450, Sopen00g001820, Sopen10g029130, Sopen08g030890, Sopen02g014150, Sopen12g009800, Sopen05g033800, Sopen07g029150, Sopen04g007720, Sopen07g002890, Sopen12g021360, Sopen12g016820, Sopen05g033000, Sopen10g029620, Sopen02g002230, Sopen07g011010, Sopen09g008820, Sopen11g026560, Sopen00g004620, Sopen06g017050, Sopen03g023880, Sopen07g003120,
Sopen04g022150, Sopen04g008330, Sopen01g002280, Sopen01g046200, Sopen10g027480, Sopen11g027560, Sopen06g034480, Sopen03g041380, Sopen02g007320, Sopen09g001600, Sopen02g010190, Sopen04g035050, Sopen10g012100, Sopen08g011550, Sopen00g005110, Sopen04g016510, Sopen08g013490, Sopen08g003810, Sopen03g023670, Sopen09g021370, Sopen03g034900, Sopen03g039350, Sopen04g005550, Sopen01g012080, Sopen04g027270,
Sopen04g021730, Sopen06g028230, Sopen08g006920, Sopen05g015390, Sopen04g006520, Sopen04g029680, Sopen00g008900, Sopen09g001800, Sopen08g021360, Sopen03g038400, Sopen09g004180, Sopen00g003550, Sopen01g029260, Sopen00g007010, Sopen04g014900, Sopen03g014220, Sopen09g015800, Sopen08g009870, Sopen12g032070, Sopen11g015430, Sopen01g052650, Sopen10g003000, Sopen02g013750, Sopen03g034890, Sopen08g028580,
Sopen04g032910, Sopen06g006020, Sopen09g009400, Sopen07g015770, Sopen11g004970, Sopen01g030790, Sopen10g014680, Sopen05g012580, Sopen03g036210, Sopen01g053880, Sopen01g001490, Sopen10g003310, Sopen10g030150, Sopen01g025870, Sopen01g033690, Sopen10g024610, Sopen02g038560, Sopen09g003050, Sopen03g002320, Sopen05g021590, Sopen10g030800, Sopen06g008660, Sopen01g022660, Sopen04g014540, Sopen05g017930,
Sopen09g020970, Sopen09g032870, Sopen01g041800, Sopen06g001580, Sopen08g013250, Sopen03g021040, Sopen07g002290, Sopen04g001630, Sopen10g015520, Sopen12g033970, Sopen11g010210, Sopen11g008700, Sopen08g012120, Sopen09g003120, Sopen09g016860, Sopen01g035150, Sopen04g021520, Sopen02g025060, Sopen00g014170, Sopen03g037220, Sopen05g031990, Sopen08g027700, Sopen03g018170, Sopen02g031050, Sopen01g024450,
Sopen06g016260, Sopen09g026060, Sopen11g018050, Sopen02g039090, Sopen06g032430, Sopen04g023810, Sopen01g053000, Sopen01g003750, Sopen04g036610, Sopen12g009840, Sopen03g027750, Sopen09g028010, Sopen03g021990, Sopen08g026650, Sopen09g036260, Sopen05g034610, Sopen11g012600, Sopen02g026800, Sopen01g030300, Sopen08g003090, Sopen03g007520, Sopen01g052220, Sopen12g004600, Sopen06g027050, Sopen10g013180,
Sopen12g013940, Sopen10g005310, Sopen03g039840, Sopen10g012490, Sopen02g035320, Sopen07g007610, Sopen11g004560, Sopen05g015570, Sopen01g019130, Sopen04g035370, Sopen11g027170, Sopen06g003340, Sopen02g016930, Sopen07g011400, Sopen07g032610, Sopen07g004260, Sopen02g031790, Sopen04g005220, Sopen11g002430, Sopen07g016000, Sopen01g003880, Sopen01g022980, Sopen00g004370, Sopen09g030280, Sopen03g007060,
Sopen02g024310, Sopen07g011860, Sopen09g002270, Sopen07g008160, Sopen02g034780, Sopen01g037680, Sopen02g023590, Sopen03g001760, Sopen04g007940, Sopen11g012950, Sopen03g001300, Sopen00g005750, Sopen04g026210, Sopen05g030970, Sopen06g013850, Sopen01g004940, Sopen08g029050, Sopen03g040830, Sopen09g034350, Sopen09g009430, Sopen11g018370, Sopen09g029750, Sopen10g024670, Sopen00g005450, Sopen12g012160,
Sopen07g023610, Sopen00g001810, Sopen05g028000, Sopen08g030590, Sopen08g012920, Sopen04g002980, Sopen05g028070, Sopen11g002290, Sopen08g025060, Sopen03g016680, Sopen01g044490, Sopen06g033920, Sopen08g021200, Sopen07g018340, Sopen10g015840, Sopen07g013430, Sopen12g021820, Sopen09g020620, Sopen04g017940, Sopen00g013780, Sopen12g025070, Sopen10g007400, Sopen01g017690, Sopen08g004550, Sopen11g004960,
Sopen07g033880, Sopen06g006680, Sopen01g016310, Sopen04g003770, Sopen03g028050, Sopen12g033260, Sopen12g012130, Sopen09g014350, Sopen01g035930, Sopen03g003550, Sopen04g022010, Sopen07g031350, Sopen03g027080, Sopen10g033220, Sopen01g047030, Sopen05g034600, Sopen09g020860, Sopen01g051270, Sopen05g012240, Sopen04g003800, Sopen06g002570, Sopen01g040560, Sopen09g019360, Sopen01g005410, Sopen08g010500,
Sopen08g012930, Sopen06g032460, Sopen11g026360, Sopen04g022450, Sopen11g017230, Sopen06g015210, Sopen06g008020, Sopen10g020500, Sopen01g009610, Sopen11g029620, Sopen07g021980, Sopen01g035070, Sopen10g030140, Sopen01g044960, Sopen03g034180, Sopen02g001010, Sopen07g018440, Sopen03g006270, Sopen10g032660, Sopen00g011360, Sopen10g019320, Sopen11g024930, Sopen12g003710, Sopen04g005850, Sopen09g005360,
Sopen01g003080, Sopen06g033600, Sopen02g034350, Sopen08g021350, Sopen12g007500, Sopen09g009800, Sopen06g029660, Sopen10g009960, Sopen11g008910, Sopen05g031920, Sopen02g017280, Sopen06g017700, Sopen08g022480, Sopen12g032270, Sopen05g016500, Sopen10g015620, Sopen10g026000, Sopen12g031810, Sopen00g004120, Sopen01g051260, Sopen10g033980, Sopen12g017600, Sopen06g004180, Sopen09g004880, Sopen03g015900,
Sopen02g015780, Sopen07g025190, Sopen11g022500, Sopen03g008320, Sopen07g011230, Sopen09g019390, Sopen09g034130, Sopen03g010900, Sopen09g017640, Sopen04g034060, Sopen05g001060, Sopen02g019790, Sopen02g030210, Sopen05g015440, Sopen05g009440, Sopen10g028270, Sopen06g022920, Sopen11g005610, Sopen03g017940, Sopen00g014410, Sopen03g015220, Sopen09g032070, Sopen09g028020, Sopen02g030900, Sopen01g038550,
Sopen10g030490, Sopen07g004550, Sopen03g028700, Sopen04g023630, Sopen09g014190, Sopen01g030330, Sopen05g020310, Sopen09g029210, Sopen01g049430, Sopen08g018970, Sopen10g009600, Sopen10g006440, Sopen12g009930, Sopen04g003700, Sopen12g016740, Sopen12g017500, Sopen10g010910, Sopen02g005390, Sopen07g005990, Sopen06g012720, Sopen08g026040, Sopen07g032980, Sopen07g009480, Sopen01g042760, Sopen04g008590,
Sopen04g036080, Sopen07g020920, Sopen10g035070, Sopen01g042410, Sopen12g012360, Sopen09g031190, Sopen08g017290, Sopen04g008800, Sopen00g010440, Sopen09g014290, Sopen08g021000, Sopen12g021930, Sopen01g047310, Sopen01g017340, Sopen03g027930, Sopen08g001210, Sopen04g002720, Sopen03g015870, Sopen11g010750, Sopen10g019400, Sopen03g037150, Sopen02g033260, Sopen00g001780, Sopen10g031490, Sopen05g017440,
Sopen03g038640, Sopen10g007180, Sopen02g025260, Sopen06g001130, Sopen08g011740, Sopen08g016190, Sopen04g008200, Sopen10g007560, Sopen03g024360, Sopen08g029520, Sopen01g034590, Sopen06g009870, Sopen09g004660, Sopen09g017620, Sopen09g012540, Sopen05g005710, Sopen01g005510, Sopen04g015200, Sopen06g008180, Sopen01g003310, Sopen06g006360, Sopen06g017270, Sopen10g023570, Sopen07g024100, Sopen08g008480,
Sopen03g015680, Sopen01g020950, Sopen07g032020, Sopen05g007410, Sopen11g004340, Sopen01g020230, Sopen10g005680, Sopen10g035430, Sopen07g034740, Sopen05g025100, Sopen03g039010, Sopen12g023940, Sopen06g007170, Sopen04g012890, Sopen12g016090, Sopen09g031970, Sopen01g009810, Sopen03g033810, Sopen06g023150, Sopen02g022440, Sopen06g025460, Sopen03g001200, Sopen04g031760, Sopen09g004770, Sopen09g021690,
Sopen07g024590, Sopen07g027530, Sopen12g020600, Sopen09g006600, Sopen07g012430, Sopen04g021200, Sopen09g022950, Sopen06g001560, Sopen05g029830, Sopen02g023580, Sopen07g023550, Sopen06g017880, Sopen06g015280, Sopen12g002170, Sopen12g019110, Sopen10g026070, Sopen08g025940, Sopen11g021200, Sopen02g029040, Sopen12g028910, Sopen06g015220, Sopen10g002080, Sopen01g042770, Sopen02g014560, Sopen11g027910,
Sopen06g030390, Sopen06g034650, Sopen07g032380, Sopen09g030210, Sopen05g008610, Sopen09g001650, Sopen03g031770, Sopen05g005690, Sopen12g033300, Sopen11g005230, Sopen07g019840, Sopen11g029050, Sopen00g008020, Sopen07g013940, Sopen12g009810, Sopen01g035570, Sopen12g004140, Sopen05g005990, Sopen04g030570, Sopen03g014210, Sopen12g016440, Sopen09g015690, Sopen09g025870, Sopen03g014660, Sopen01g042020,
Sopen11g019070, Sopen12g014860, Sopen03g040330, Sopen08g013680, Sopen06g030870, Sopen08g025280, Sopen01g050670, Sopen03g017800, Sopen02g010910, Sopen06g034380, Sopen04g027530, Sopen09g032810, Sopen03g001410, Sopen03g018460, Sopen01g002260, Sopen12g034090, Sopen03g032290, Sopen06g021720, Sopen01g051460, Sopen02g028590, Sopen05g003110, Sopen06g025590, Sopen03g007080, Sopen09g034970, Sopen10g007610,
Sopen04g021110, Sopen04g001040, Sopen08g022890, Sopen04g031850, Sopen01g040060, Sopen06g009560, Sopen10g033440, Sopen01g002950, Sopen05g034420, Sopen03g005870, Sopen00g002310, Sopen02g023950, Sopen03g004560, Sopen05g012840, Sopen04g015230, Sopen08g030490, Sopen01g008570, Sopen12g003330, Sopen02g026570, Sopen02g027550, Sopen08g020440, Sopen12g027160, Sopen06g004890, Sopen07g026180, Sopen02g005770,
Sopen03g034490, Sopen08g020080, Sopen05g016170, Sopen05g033280, Sopen02g014800, Sopen06g012680, Sopen08g003920, Sopen07g033490, Sopen02g022800, Sopen09g011410, Sopen07g025530, Sopen01g003780, Sopen09g010690, Sopen12g028280, Sopen01g023990, Sopen12g020000, Sopen06g032860, Sopen10g024810, Sopen02g035830, Sopen06g018400, Sopen06g007890, Sopen04g016250, Sopen04g018070, Sopen02g024180, Sopen09g015900,
Sopen12g018840, Sopen10g025120, Sopen04g010580, Sopen06g028960, Sopen05g033310, Sopen12g021060, Sopen00g001690, Sopen08g002640, Sopen11g027710, Sopen09g017060, Sopen02g013690, Sopen06g032600, Sopen10g010580, Sopen01g003160, Sopen11g018900, Sopen08g029200, Sopen06g007490, Sopen03g005910, Sopen06g007830, Sopen12g013370, Sopen01g020720, Sopen00g006730, Sopen11g026800, Sopen11g006620, Sopen01g040540,
Sopen01g009900, Sopen12g028790, Sopen04g004490, Sopen02g031460, Sopen03g036010, Sopen06g034490, Sopen10g010210, Sopen05g006820, Sopen08g013550, Sopen04g032380, Sopen09g012660, Sopen01g051700, Sopen07g026880, Sopen04g003600, Sopen06g033280, Sopen08g005920, Sopen07g017580, Sopen11g005770, Sopen01g048440, Sopen01g015810, Sopen09g024880, Sopen11g026720, Sopen05g018990, Sopen11g011180, Sopen03g037370,
Sopen05g020380, Sopen07g006100, Sopen12g028850, Sopen05g022900, Sopen04g004300, Sopen08g007070, Sopen09g029570, Sopen12g027120, Sopen02g007910, Sopen01g035660, Sopen03g027260, Sopen02g027400, Sopen06g023320, Sopen08g016700, Sopen01g020730, Sopen08g019660, Sopen03g006610, Sopen08g029150, Sopen07g003860, Sopen09g014280, Sopen07g016450, Sopen07g011380, Sopen08g024380, Sopen00g012100, Sopen02g028870,
Sopen11g028280, Sopen06g002150, Sopen06g022890, Sopen09g020520, Sopen10g011480, Sopen01g053820, Sopen06g008300, Sopen09g019650, Sopen05g012210, Sopen04g017510, Sopen07g033420, Sopen05g001810, Sopen07g010480, Sopen03g039800, Sopen05g017710, Sopen01g006260, Sopen10g025140, Sopen07g033690, Sopen00g014220, Sopen08g005020, Sopen10g035380, Sopen04g031740, Sopen09g009790, Sopen01g032140, Sopen11g016560,
Sopen01g051430, Sopen03g024880, Sopen11g014790, Sopen06g020360, Sopen01g003380, Sopen11g005600, Sopen00g001580, Sopen09g019610, Sopen04g020440, Sopen11g017150, Sopen03g016150, Sopen06g012190, Sopen01g030170, Sopen01g022850, Sopen09g012800, Sopen10g018730, Sopen06g032610, Sopen09g018200, Sopen04g010870, Sopen00g008170, Sopen03g005860, Sopen02g007410, Sopen02g013400, Sopen03g034570, Sopen11g027550,
Sopen09g022000, Sopen04g036060, Sopen09g022050, Sopen01g045610, Sopen07g008030, Sopen05g032210, Sopen09g001970, Sopen11g029000, Sopen02g027190, Sopen09g008460, Sopen01g025660, Sopen09g032490, Sopen07g031740, Sopen03g040070, Sopen06g018760, Sopen02g021340, Sopen04g007580, Sopen07g030680, Sopen12g021430, Sopen02g009770, Sopen11g020910, Sopen01g020990, Sopen01g011230, Sopen10g028950, Sopen01g026620,
Sopen05g029330, Sopen01g014820, Sopen05g027180, Sopen05g002920, Sopen04g020570, Sopen07g002210, Sopen12g017300, Sopen10g032810, Sopen09g035260, Sopen12g034960, Sopen05g007260, Sopen01g029270, Sopen11g029970, Sopen07g018880, Sopen11g008140, Sopen09g006080, Sopen01g031380, Sopen07g013040, Sopen02g014430, Sopen10g032100, Sopen03g004070, Sopen09g036000, Sopen07g010750, Sopen05g031350, Sopen07g009530,
Sopen06g029210, Sopen11g011660, Sopen03g032790, Sopen09g032240, Sopen03g037280, Sopen10g014420, Sopen12g020340, Sopen11g016760, Sopen11g029580, Sopen09g024150, Sopen09g013420, Sopen05g030240, Sopen10g001890, Sopen02g030940, Sopen11g005090, Sopen06g001210, Sopen12g003940, Sopen04g028670, Sopen01g030180, Sopen05g002750, Sopen12g033960, Sopen06g006320, Sopen04g005140, Sopen04g007710, Sopen10g025270,
Sopen08g001230, Sopen12g021050, Sopen03g023420, Sopen09g010030, Sopen07g009550, Sopen09g014970, Sopen02g030870, Sopen01g042040, Sopen12g001980, Sopen06g033760, Sopen01g050040, Sopen05g009520, Sopen05g016230, Sopen12g010070, Sopen03g033730, Sopen01g049920, Sopen11g022700, Sopen03g027400, Sopen08g023160, Sopen05g005980, Sopen03g038310, Sopen11g023980, Sopen01g004220, Sopen02g001330, Sopen01g051840,
Sopen11g017160, Sopen04g014670, Sopen05g031120, Sopen06g013370, Sopen11g023230, Sopen08g001760, Sopen03g015840, Sopen01g013500, Sopen06g034190, Sopen05g027640, Sopen06g008490, Sopen12g031370, Sopen05g002740, Sopen12g034450, Sopen03g040860, Sopen00g003500, Sopen02g032310, Sopen04g021330, Sopen05g024160, Sopen03g003910, Sopen01g053510, Sopen01g030880, Sopen09g008440, Sopen05g020330, Sopen04g028720,
Sopen04g032270, Sopen06g025660, Sopen00g002680, Sopen08g008680, Sopen01g007490, Sopen02g006110, Sopen12g008470, Sopen01g040370, Sopen09g001900, Sopen04g016060, Sopen10g017560, Sopen04g035630, Sopen05g007790, Sopen04g022310, Sopen09g020270, Sopen06g035130, Sopen02g012380, Sopen07g013310, Sopen04g003850, Sopen00g002230, Sopen05g004300, Sopen01g050320, Sopen04g003890, Sopen02g026750, Sopen01g005150,
Sopen01g021470, Sopen01g032880, Sopen09g033050, Sopen10g013110, Sopen12g034910, Sopen03g039910, Sopen08g001900, Sopen09g025820, Sopen10g004430, Sopen03g007730, Sopen01g009540, Sopen02g013290, Sopen05g033100, Sopen08g012110, Sopen11g028860, Sopen09g019150, Sopen02g009410, Sopen09g021550, Sopen08g031310, Sopen03g014140, Sopen01g025280, Sopen06g029270, Sopen07g018530, Sopen05g007310, Sopen03g013730,
Sopen00g007570, Sopen10g002090, Sopen05g029730, Sopen05g007290, Sopen02g016030, Sopen08g011090, Sopen08g025000, Sopen05g006590, Sopen01g049470, Sopen01g038350, Sopen12g004180, Sopen05g009930, Sopen09g028600, Sopen10g033550, Sopen12g001310, Sopen03g006940, Sopen07g032720, Sopen11g002660, Sopen01g011830, Sopen00g006410, Sopen02g002920, Sopen06g028590, Sopen09g020040, Sopen10g006520, Sopen10g026650,
Sopen04g031040, Sopen01g054200, Sopen00g002080, Sopen08g025620, Sopen09g024110, Sopen02g031080, Sopen07g017150, Sopen00g001680, Sopen05g033240, Sopen04g026820, Sopen09g023250, Sopen05g004320, Sopen06g002270, Sopen02g039230, Sopen11g025760, Sopen09g002980, Sopen07g027660, Sopen12g032780, Sopen01g006220, Sopen04g004160, Sopen03g013700, Sopen05g004280, Sopen11g020920, Sopen04g014520, Sopen06g020880,
Sopen12g015030, Sopen09g026860, Sopen11g017430, Sopen11g004720, Sopen09g005550, Sopen07g015400, Sopen11g021190, Sopen04g010600, Sopen02g036820, Sopen03g001640, Sopen02g020880, Sopen02g025850, Sopen08g005840, Sopen02g022620, Sopen02g010140, Sopen05g002860, Sopen05g001380, Sopen12g014010, Sopen06g017890, Sopen11g004880, Sopen11g026000, Sopen00g009890, Sopen01g044750, Sopen10g031590, Sopen11g006890,
Sopen12g032010, Sopen03g026870, Sopen02g030540, Sopen12g033130, Sopen11g028620, Sopen07g012170, Sopen10g029940, Sopen10g006150, Sopen01g048630, Sopen10g032680, Sopen06g020380, Sopen12g006000, Sopen03g007690, Sopen11g014430, Sopen03g014230, Sopen06g033770, Sopen12g031440, Sopen02g026960, Sopen09g005180, Sopen03g030480, Sopen01g045870, Sopen07g026970, Sopen07g014760, Sopen05g033060, Sopen03g016170,
Sopen01g049650, Sopen01g004590, Sopen09g003270, Sopen09g001950, Sopen08g012480, Sopen11g028930, Sopen05g021450, Sopen01g004740, Sopen08g004560, Sopen01g020550, Sopen08g031400, Sopen10g017300, Sopen01g047410, Sopen03g025720, Sopen03g023550, Sopen12g013300, Sopen03g013760, Sopen09g003300, Sopen00g013130, Sopen01g039110, Sopen12g005700, Sopen08g022940, Sopen01g046990, Sopen08g003700, Sopen04g030020,
Sopen07g009440, Sopen12g022350, Sopen12g024730, Sopen02g004040, Sopen03g019610, Sopen12g009560, Sopen00g007560, Sopen10g012280, Sopen08g027010, Sopen05g021430, Sopen02g020510, Sopen09g010500, Sopen10g013850, Sopen10g024340, Sopen04g003970, Sopen11g015910, Sopen12g030700, Sopen04g005020, Sopen10g032710, Sopen06g033870, Sopen03g030050, Sopen10g023250, Sopen08g016690, Sopen01g028540, Sopen11g004850,
Sopen07g009520, Sopen07g015120, Sopen08g018460, Sopen02g022650, Sopen01g030570, Sopen01g016370, Sopen10g006300, Sopen00g014120, Sopen03g035650, Sopen06g027130, Sopen04g008600, Sopen04g014990, Sopen03g040650, Sopen09g018910, Sopen03g032670, Sopen04g015640, Sopen05g024620, Sopen10g032640, Sopen01g033370, Sopen00g001730, Sopen02g018650, Sopen02g008280, Sopen12g013600, Sopen01g002700, Sopen08g007260,
Sopen10g005930, Sopen05g026100, Sopen10g019660, Sopen11g006290, Sopen02g036030, Sopen06g004350, Sopen07g034630, Sopen11g030820, Sopen12g002460, Sopen02g019120, Sopen03g025540, Sopen04g027960, Sopen02g004260, Sopen11g003260, Sopen10g027490, Sopen01g032620, Sopen08g025890, Sopen11g027690, Sopen03g003330, Sopen01g006190, Sopen12g032000, Sopen01g036060, Sopen12g032820, Sopen02g001500, Sopen06g031040,
Sopen07g009430, Sopen03g036910, Sopen08g029360, Sopen05g006920, Sopen02g036170, Sopen05g020550, Sopen07g023980, Sopen11g007770, Sopen10g008820, Sopen01g015180, Sopen01g019370, Sopen07g014640, Sopen07g034220, Sopen12g031160, Sopen01g026300, Sopen04g024670, Sopen10g011240, Sopen09g027890, Sopen10g002440, Sopen03g038830, Sopen09g011440, Sopen07g020870, Sopen08g002620, Sopen08g030040, Sopen01g003300,
Sopen07g022550, Sopen02g014310, Sopen09g011040, Sopen09g004580, Sopen01g017170, Sopen06g015490, Sopen06g028020, Sopen04g035060, Sopen04g012800, Sopen03g015780, Sopen02g004440, Sopen00g005700, Sopen07g024570, Sopen06g032620, Sopen08g003720, Sopen06g010320, Sopen09g003610, Sopen04g021710, Sopen07g016070, Sopen09g007870, Sopen08g029820, Sopen04g005260, Sopen06g022280, Sopen04g035840, Sopen07g027120,
Sopen06g021030, Sopen02g025900, Sopen01g050910, Sopen10g006250, Sopen01g028210, Sopen08g006780, Sopen10g028970, Sopen05g009850, Sopen09g034940, Sopen07g033140, Sopen01g045590, Sopen12g005930, Sopen07g023940, Sopen06g035500, Sopen10g032410, Sopen05g017560, Sopen09g030820, Sopen03g041060, Sopen10g020170, Sopen09g001590, Sopen12g002470, Sopen06g020370, Sopen05g030620, Sopen04g029970, Sopen12g032420,
Sopen07g007220, Sopen04g021300, Sopen10g034080, Sopen12g033600, Sopen03g035760, Sopen02g033470, Sopen10g024410, Sopen01g045200, Sopen08g026720, Sopen10g002920, Sopen02g035840, Sopen00g008910, Sopen10g015090, Sopen09g025630, Sopen03g030300, Sopen03g029040, Sopen09g008810, Sopen09g013860, Sopen05g020450, Sopen10g020960, Sopen07g007460, Sopen09g004490, Sopen04g029330, Sopen07g032830, Sopen11g014890,
Sopen11g013820, Sopen07g006590, Sopen01g026350, Sopen06g013600, Sopen06g018230, Sopen12g024540, Sopen05g001800, Sopen02g032960, Sopen11g027230, Sopen04g006420, Sopen01g017500, Sopen01g053630, Sopen12g024340, Sopen03g041730, Sopen12g003240, Sopen11g005140, Sopen01g029040, Sopen11g024020, Sopen03g014760, Sopen07g032900, Sopen10g034660, Sopen07g006960, Sopen05g013910, Sopen01g041340, Sopen10g001870,
Sopen10g021420, Sopen10g024210, Sopen06g023530, Sopen06g011970, Sopen01g017110, Sopen00g013140, Sopen09g022570, Sopen01g037280, Sopen05g010250, Sopen03g018710, Sopen05g004360, Sopen09g004390, Sopen08g004850, Sopen03g018370, Sopen05g023630, Sopen00g009810, Sopen01g034740, Sopen09g030950, Sopen01g033870, Sopen02g032940, Sopen02g037570, Sopen08g017790, Sopen01g011060, Sopen04g024990, Sopen03g009240,
Sopen02g013130, Sopen04g027420, Sopen06g012960, Sopen06g027730, Sopen10g004640, Sopen04g013150, Sopen11g014780, Sopen03g037290, Sopen02g002320, Sopen06g002430, Sopen10g005750, Sopen10g015350, Sopen09g010670, Sopen03g025230, Sopen03g029090, Sopen06g013760, Sopen01g032410, Sopen02g009590, Sopen00g002330, Sopen12g034590, Sopen01g031460, Sopen12g025190, Sopen10g025830, Sopen01g046720, Sopen03g012760,
Sopen10g016420, Sopen03g015180, Sopen01g039450, Sopen06g029600, Sopen10g008800, Sopen10g010870, Sopen11g011880, Sopen05g021020, Sopen06g018080, Sopen06g029400, Sopen11g023040, Sopen02g038470, Sopen03g003620, Sopen09g028340, Sopen06g032590, Sopen04g030260, Sopen01g032420, Sopen06g030840, Sopen05g028890, Sopen11g008570, Sopen11g017720, Sopen01g037780, Sopen07g002340, Sopen09g029890

Regulon: Sopen02g022700 targets
